Organism: Halorhodospira halophila SL1, genome GCF_000015585.1 (Gammaproteobacteria); 9 of 9 orthologous groups of one pathway present.

- LpxA, Acyl-[acyl carrier protein]--UDP-N-acetylglucosamine O-acyltransferase (COG1043; EC 2.3.1.129): HHAL_RS07365 (WP_011814245.1, 258 aa)
  a (3R)-hydroxyacyl-[ACP] + UDP-N-acetyl-alpha-D-glucosamine = a UDP-3-O-[(3R)-3-hydroxyacyl]-N-acetyl-alpha-D-glucosamine + holo-[ACP]
- LpxC, UDP-3-O-acyl-N-acetylglucosamine deacetylase (COG0774; EC 3.5.1.108): HHAL_RS10530 (WP_011814870.1, 300 aa)
  a UDP-3-O-[(3R)-3-hydroxyacyl]-N-acetyl-alpha-D-glucosamine + H2O = a UDP-3-O-[(3R)-3-hydroxyacyl]-alpha-D-glucosamine + acetate
- LpxD, UDP-3-O-[3-hydroxymyristoyl] glucosamine N-acyltransferase (COG1044; EC 2.3.1.191): HHAL_RS00465 (WP_011812906.1, 352 aa)
  a UDP-3-O-[(3R)-3-hydroxyacyl]-alpha-D-glucosamine + a (3R)-hydroxyacyl-[ACP] = a UDP-2-N,3-O-bis[(3R)-3-hydroxyacyl]-alpha-D-glucosamine + holo-[ACP] + H(+)
- LpxB, Lipid A disaccharide synthetase (COG0763; EC 2.4.1.182): HHAL_RS07360 (WP_011814244.1, 379 aa)
  a lipid X + a UDP-2-N,3-O-bis[(3R)-3-hydroxyacyl]-alpha-D-glucosamine = a lipid A disaccharide + UDP + H(+)
- LpxK, Tetraacyldisaccharide-1-P 4'-kinase (Lipid A 4'-kinase) (COG1663; EC 2.7.1.130): HHAL_RS06335 (WP_011814043.1, 327 aa)
  a lipid A disaccharide + ATP = a lipid IVA + ADP + H(+)
- KdsA, 3-deoxy-D-manno-octulosonic acid (KDO) 8-phosphate synthase (COG2877; EC 2.5.1.55): HHAL_RS07275 (WP_011814227.1, 278 aa)
  D-arabinose 5-phosphate + phosphoenolpyruvate + H2O = 3-deoxy-alpha-D-manno-2-octulosonate-8-phosphate + phosphate
- KdsB, CMP-2-keto-3-deoxyoctulosonic acid synthetase (COG1212; EC 2.7.7.38): HHAL_RS06330 (WP_011814042.1, 257 aa)
  3-deoxy-alpha-D-manno-oct-2-ulosonate + CTP = CMP-3-deoxy-beta-D-manno-octulosonate + diphosphate
- KdtA, 3-deoxy-D-manno-octulosonic-acid transferase (COG1519; EC 2.4.99.12;EC 2.4.99.13): HHAL_RS11700 (WP_011815102.1, 422 aa)
  a lipid IVA + CMP-3-deoxy-beta-D-manno-octulosonate = an alpha-Kdo-(2->6)-lipid IVA + CMP + H(+); an alpha-Kdo-(2->6)-lipid IVA + CMP-3-deoxy-beta-D-manno-octulosonate = an alpha-Kdo-(2->4)-alpha-Kdo-(2->6)-lipid IVA + CMP + H(+)
- LpxP, Palmitoleoyl-ACP: Kdo2-lipid-IV acyltransferase (COG1560; EC 2.3.1.242): HHAL_RS05595 (WP_011813896.1, 303 aa), HHAL_RS11695 (WP_011815101.1, 323 aa), HHAL_RS11825 (WP_081432234.1, 352 aa)
  (9Z)-hexadecenoyl-[ACP] + alpha-Kdo-(2->4)-alpha-Kdo-(2->6)-lipid IVA (E. coli) = (9Z)-hexadecenoyl-(Kdo)2-lipid IVA (E. coli) + holo-[ACP]

Pathway or system: Lipid A biosynthesis.
